Organism: Halopseudomonas pachastrellae. Proteins placed by automatic annotation (unreviewed entries).

Member: pyruvate, water dikinase (EC 2.7.9.2). Genes: BXT89_04685 (A0A1S8DJA5)
  pyruvate + ATP + H2O = phosphoenolpyruvate + AMP + phosphate + 2 H(+) [RHEA:11364]
Member: glucose-6-phosphate isomerase (EC 5.3.1.9). Genes: pgi (BXT89_09980, A0A1S8DGG0)
  alpha-D-glucose 6-phosphate = beta-D-fructose 6-phosphate [RHEA:11816]
Member: triose-phosphate isomerase (EC 5.3.1.1). Genes: tpiA (BXT89_09015, A0A1S8DII3)
  D-glyceraldehyde 3-phosphate = dihydroxyacetone phosphate [RHEA:18585]
Member: phosphoenolpyruvate carboxykinase (ATP) (EC 4.1.1.49). Genes: pckA (BXT89_12010, A0A1S8DDS0)
  oxaloacetate + ATP = phosphoenolpyruvate + ADP + CO2 [RHEA:18617]

Pathway: gluconeogenesis (carbohydrate biosynthesis) in Halopseudomonas pachastrellae.
